Coenzyme A biosynthesis in Noviherbaspirillum sedimenti

Class: Cofactor biosynthesis. Proteins placed by automatic annotation (unreviewed entries).

Sub-pathway: CoA from (R)-pantothenate
Step 1 of 5: pantothenate kinase (EC 2.7.1.33). Genes: coaX (D3878_17380, A0A3A3G3S5)
  (R)-pantothenate + ATP = (R)-4'-phosphopantothenate + ADP + H(+) [RHEA:16373]
Step 3 of 5: phosphopantothenoylcysteine decarboxylase (EC 4.1.1.36); phosphopantothenate--cysteine ligase (CTP) (EC 6.3.2.5). Genes: coaBC (D3878_09410, A0A3A3G8M0)
  N-[(R)-4-phosphopantothenoyl]-L-cysteine + H(+) = (R)-4'-phosphopantetheine + CO2 [RHEA:16793]
  (R)-4'-phosphopantothenate + L-cysteine + CTP = N-[(R)-4-phosphopantothenoyl]-L-cysteine + CMP + diphosphate + H(+) [RHEA:19397]
Step 4 of 5: pantetheine-phosphate adenylyltransferase (EC 2.7.7.3). Genes: coaD (D3878_19865, A0A3A3GAD8)
  (R)-4'-phosphopantetheine + ATP + H(+) = 3'-dephospho-CoA + diphosphate [RHEA:19801]
Step 5 of 5: dephospho-CoA kinase (EC 2.7.1.24). Genes: coaE (D3878_20700, A0A3A3GRX0)
  3'-dephospho-CoA + ATP = ADP + CoA + H(+) [RHEA:18245]
